# Pyruvate metabolism - Acidovorax carolinensis NA2
KEGG pathway acid00620
Organism: Acidovorax carolinensis NA2 (Prokaryotes > Bacteria > Betaproteobacteria > Acidovorax)
The steps and any description are KEGG's general ones. This genome's genes are matched to them by orthology.
Class: Metabolism > Carbohydrate metabolism

[Pyruvate oxidation, pyruvate => acetyl-CoA (module M00307, complete in this genome)]
1. Pyruvate + Thiamin diphosphate => 2-(alpha-Hydroxyethyl)thiamine diphosphate. Pyruvate + Thiamin diphosphate <=> 2-(alpha-Hydroxyethyl)thiamine diphosphate + CO2 (R00014, EC 1.2.4.1). Catalysed by pyruvate dehydrogenase E1 component: CBP33_10095.
2. 2-(alpha-Hydroxyethyl)thiamine diphosphate + Enzyme N6-(lipoyl)lysine <=> [Dihydrolipoyllysine-residue acetyltransferase] S-acetyldihydrolipoyllysine + Thiamin diphosphate (R03270, EC 1.2.4.1). Catalysed by pyruvate dehydrogenase E1 component: CBP33_10095.
3. [Dihydrolipoyllysine-residue acetyltransferase] S-acetyldihydrolipoyllysine <=> Acetyl-CoA + Enzyme N6-(dihydrolipoyl)lysine. Acetyl-CoA + Enzyme N6-(dihydrolipoyl)lysine <=> CoA + [Dihydrolipoyllysine-residue acetyltransferase] S-acetyldihydrolipoyllysine (R02569, EC 2.3.1.12). Catalysed by pyruvate dehydrogenase E2 component (dihydrolipoyllysine-residue acetyltransferase): CBP33_10090.
  Alternative to steps 1-3: Pyruvate => Acetyl-CoA. Pyruvate + CoA + NAD+ <=> Acetyl-CoA + CO2 + NADH + H+ (R00209, EC 1.2.1.104). Catalysed by pyruvate dehydrogenase E1 component: CBP33_10095; dihydrolipoyl dehydrogenase: CBP33_09145, CBP33_10085, CBP33_10280; pyruvate dehydrogenase E2 component (dihydrolipoyllysine-residue acetyltransferase): CBP33_10090.
4. Enzyme N6-(dihydrolipoyl)lysine <=> Enzyme N6-(lipoyl)lysine. Enzyme N6-(dihydrolipoyl)lysine + NAD+ <=> Enzyme N6-(lipoyl)lysine + NADH + H+ (R07618, EC 1.8.1.4). Catalysed by dihydrolipoyl dehydrogenase: CBP33_09145, CBP33_10085, CBP33_10280.

[Phosphate acetyltransferase-acetate kinase pathway, acetyl-CoA => acetate (module M00579, complete in this genome)]
1. Acetyl-CoA <=> Acetyl phosphate. Acetyl-CoA + Orthophosphate <=> CoA + Acetyl phosphate (R00230, EC 2.3.1.8). Catalysed by phosphate acetyltransferase: CBP33_17395.
2. Acetyl phosphate <=> Acetate. ATP + Acetate <=> ADP + Acetyl phosphate (R00315, EC 2.7.2.1). Catalysed by acetate kinase: CBP33_07210, CBP33_17400.

[CAM (Crassulacean acid metabolism), dark (module M00168, complete in this genome)]
1. Phosphoenolpyruvate + CO2 => Oxaloacetate. Orthophosphate + Oxaloacetate <=> H2O + Phosphoenolpyruvate + CO2 (R00345, EC 4.1.1.31). Catalysed by phosphoenolpyruvate carboxylase: CBP33_05675.
2. Oxaloacetate <=> (S)-Malate. (S)-Malate + NAD+ <=> Oxaloacetate + NADH + H+ (R00342, EC 1.1.1.37). Catalysed by malate dehydrogenase: CBP33_06315.

[CAM (Crassulacean acid metabolism), light (module M00169, complete in this genome)]
1. (S)-Malate <=> Pyruvate + CO2. (S)-Malate + NADP+ <=> Pyruvate + CO2 + NADPH + H+ (R00216, EC 1.1.1.40). Catalysed by malate dehydrogenase (oxaloacetate-decarboxylating)(NADP+): CBP33_04510, CBP33_18025.
2. Pyruvate <=> Phosphoenolpyruvate. ATP + Pyruvate + Orthophosphate <=> AMP + Phosphoenolpyruvate + Diphosphate (R00206, EC 2.7.9.1). Catalysed by pyruvate, orthophosphate dikinase: CBP33_14435.

[Further reactions]
  Pyruvate <=> Phosphoenolpyruvate. ATP + Pyruvate + H2O <=> AMP + Phosphoenolpyruvate + Orthophosphate (R00199, EC 2.7.9.2). Catalysed by pyruvate, water dikinase: CBP33_12980.
  Phosphoenolpyruvate => Pyruvate. ATP + Pyruvate <=> ADP + Phosphoenolpyruvate (R00200, EC 2.7.1.40). Catalysed by pyruvate kinase: CBP33_17765.
  Acetate <=> Acetyl adenylate. ATP + Acetate <=> Diphosphate + Acetyl adenylate (R00316, EC 6.2.1.1). Catalysed by acetyl-CoA synthetase: CBP33_07535, CBP33_08165.
  Acetyl adenylate <=> Acetyl-CoA. Acetyl adenylate + CoA <=> AMP + Acetyl-CoA (R00236, EC 6.2.1.1). Catalysed by acetyl-CoA synthetase: CBP33_07535, CBP33_08165.
  Acetyl-CoA => Acetoacetyl-CoA. 2 Acetyl-CoA <=> CoA + Acetoacetyl-CoA (R00238, EC 2.3.1.9). Catalysed by acetyl-CoA C-acetyltransferase: CBP33_00115, CBP33_00580, CBP33_09635, CBP33_10715, CBP33_15840.
  Acetyl-CoA => (S)-Malate. (S)-Malate + CoA <=> Acetyl-CoA + H2O + Glyoxylate (R00472, EC 2.3.3.9). Catalysed by malate synthase: CBP33_17495.
  Acetate <=> Acetyl-CoA. Succinyl-CoA + Acetate <=> Acetyl-CoA + Succinate (R10343, EC 2.8.3.18). Catalysed by succinyl-CoA:acetate CoA-transferase: CBP33_00320.
  Acetyl-CoA => Malonyl-CoA. ATP + Acetyl-CoA + HCO3- <=> ADP + Orthophosphate + Malonyl-CoA (R00742, EC 6.4.1.2). Catalysed by acetyl-CoA carboxylase, biotin carboxylase subunit: CBP33_03545; acetyl-CoA carboxylase carboxyl transferase subunit alpha: CBP33_06625; acetyl-CoA carboxylase carboxyl transferase subunit beta: CBP33_13725; acetyl-CoA carboxylase biotin carboxyl carrier protein: CBP33_03540; acetyl-CoA/propionyl-CoA/long-chain acyl-CoA carboxylase, biotin carboxylase, biotin carboxyl carrier protein: CBP33_10220.
  Acetyl-CoA => alpha-Isopropylmalate. alpha-Isopropylmalate + CoA <=> Acetyl-CoA + 3-Methyl-2-oxobutanoic acid + H2O (R01213, EC 2.3.3.13). Catalysed by 2-isopropylmalate synthase: CBP33_12065.
  (R)-Lactate => Pyruvate. (R)-Lactate + 2 Ferricytochrome c <=> Pyruvate + 2 Ferrocytochrome c + 2 H+ (R00197, EC 1.1.2.4). Catalysed by D-lactate dehydrogenase (cytochrome): CBP33_00300, CBP33_16720.
  (R)-Lactate <=> Pyruvate. (R)-Lactate + NAD+ <=> Pyruvate + NADH + H+ (R00704, EC 1.1.1.28). Catalysed by D-lactate dehydrogenase: CBP33_07170.
  Phosphoenolpyruvate => Pyruvate. Nucleoside triphosphate + Pyruvate <=> NDP + Phosphoenolpyruvate (R02320, EC 2.7.1.40). Catalysed by pyruvate kinase: CBP33_17765.
  Oxaloacetate <=> Phosphoenolpyruvate. GTP + Oxaloacetate <=> GDP + Phosphoenolpyruvate + CO2 (R00431, EC 4.1.1.32). Catalysed by phosphoenolpyruvate carboxykinase (GTP): CBP33_00470.
  Oxaloacetate <=> Phosphoenolpyruvate. ITP + Oxaloacetate <=> IDP + Phosphoenolpyruvate + CO2 (R00726, EC 4.1.1.32). Catalysed by phosphoenolpyruvate carboxykinase (GTP): CBP33_00470.
  (S)-Malate <=> Fumarate. (S)-Malate <=> Fumarate + H2O (R01082, EC 4.2.1.2). Catalysed by fumarate hydratase, class I: CBP33_07505; fumarate hydratase, class II: CBP33_07510.
  Acetaldehyde <=> Acetyl-CoA. Acetaldehyde + CoA + NAD+ <=> Acetyl-CoA + NADH + H+ (R00228, EC 1.2.1.10). Catalysed by acetaldehyde dehydrogenase: CBP33_05425; acetaldehyde/propanal dehydrogenase: CBP33_01110.
  Acetaldehyde <=> Acetate. Acetaldehyde + NAD+ + H2O <=> Acetate + NADH + H+ (R00710, EC 1.2.1.3). Catalysed by aldehyde dehydrogenase (NAD+): CBP33_12155; alcohol / (R,R)-butanediol / aldehyde dehydrogenase: CBP33_05985.
  Acetaldehyde <=> Acetate. Acetaldehyde + NADP+ + H2O <=> Acetate + NADPH + H+ (R00711, EC 1.2.1.-). Catalysed by aldehyde dehydrogenase: CBP33_05365.
  Ethanol <=> Acetaldehyde. Ethanol + NAD+ <=> Acetaldehyde + NADH + H+ (R00754, EC 1.1.1.1). Catalysed by S-(hydroxymethyl)glutathione dehydrogenase / alcohol dehydrogenase: CBP33_06275; alcohol / (R,R)-butanediol / aldehyde dehydrogenase: CBP33_05985.
  (R)-S-Lactoylglutathione => (R)-Lactate. (R)-S-Lactoylglutathione + H2O <=> Glutathione + (R)-Lactate (R01736, EC 3.1.2.6). Catalysed by hydroxyacylglutathione hydrolase: CBP33_01010, CBP33_12230.
  (R)-Lactaldehyde <=> Methylglyoxal. (R)-Lactaldehyde + NAD+ <=> Methylglyoxal + NADH + H+ (R02527, EC 1.1.1.79). Catalysed by glyoxylate/hydroxypyruvate reductase: CBP33_15730.
  (R)-S-Lactoylglutathione <=> Methylglyoxal. (R)-S-Lactoylglutathione <=> Glutathione + Methylglyoxal (R02530, EC 4.4.1.5). Catalysed by lactoylglutathione lyase: CBP33_09750, CBP33_09835.

[Other genes on the map]
  lldD (CBP33_13965): alpha-hydroxy-acid oxidizing enzyme [K29125; EC 1.1.5.15]
  CBP33_16745: alpha-hydroxy-acid oxidizing enzyme [K29125; EC 1.1.5.15]
  CBP33_08215: D-glycerate dehydrogenase [K00090; EC 1.1.1.79, 1.1.1.81, 1.1.1.215]

[Modules complete in this genome]
  Phosphate acetyltransferase-acetate kinase pathway, acetyl-CoA => acetate (M00579)
  CAM (Crassulacean acid metabolism), dark (M00168)
  Pyruvate oxidation, pyruvate => acetyl-CoA (M00307)
  CAM (Crassulacean acid metabolism), light (M00169)
